EMBL GEMs Flavobacterium enshiense DK69: Threonine and Lysine Metabolism
Organism: Flavobacterium enshiense DK69
12 reactions and 13 genes.
The model file names no subsystems; reactions are grouped by the subsystem or pathway that their identifiers have in BiGG, VMH, KEGG or MetaCyc, so a group may be only a fragment of its pathway.

1. Aspartate kinase (ASPK), EC 2.7.2.4
   L-Aspartate + ATP <-> 4-Phospho-L-aspartate + ADP  (cytosol)
   Genes: WP_023574836.1 or WP_035630229.1

2. Aspartate-semialdehyde dehydrogenase (ASAD), EC 1.2.1.11
   L-Aspartate 4-semialdehyde + NADP+ + Phosphate <-> 4-Phospho-L-aspartate + H+ + NADPH  (cytosol)
   Genes: WP_023572873.1

3. L-allo-threonine dehydrogenase (ATHRDHr), EC 1.1.1.381
   L-Allo-threonine + NADP+ <-> L-2-Amino-3-oxobutanoate + H+ + NADPH  (cytosol)
   Genes: WP_023574534.1

4. Homoserine dehydrogenase (NADPH) (HSDy), EC 1.1.1.3
   L-Homoserine + NADP+ <-> L-Aspartate 4-semialdehyde + H+ + NADPH  (cytosol)
   Genes: WP_023574836.1

5. Dihydrodipicolinate synthase (DHDPS)
   L-Aspartate 4-semialdehyde + Pyruvate -> 2,3-Dihydrodipicolinate + H+ + 2 H2O  (cytosol)
   Genes: WP_023574907.1

6. Dihydrodipicolinate reductase (NADPH) (DHDPRy), EC 1.3.1.26
   2,3-Dihydrodipicolinate + H+ + NADPH -> NADP+ + 2,3,4,5-Tetrahydrodipicolinate  (cytosol)
   Genes: WP_023574211.1

7. Tetrahydrodipicolinate succinylase (THDPS), EC 2.3.1.117
   H2O + Succinyl-CoA + 2,3,4,5-Tetrahydrodipicolinate -> CoA + N-Succinyl-2-L-amino-6-oxoheptanedioate  (cytosol)
   Genes: WP_023574107.1 or WP_035629701.1

8. Succinyldiaminopimelate transaminase (SDPTA), EC 2.6.1.17
   2-Oxoglutarate + N-Succinyl-LL-2,6-diaminoheptanedioate <-> L-Glutamate + N-Succinyl-2-L-amino-6-oxoheptanedioate  (cytosol)
   Genes: WP_035630705.1

9. Succinyl-diaminopimelate desuccinylase (SDPDS), EC 3.5.1.18
   H2O + N-Succinyl-LL-2,6-diaminoheptanedioate -> LL-2,6-Diaminoheptanedioate + Succinate  (cytosol)
   Genes: WP_023574872.1

10. Diaminopimelate epimerase (DAPE), EC 5.1.1.7
   LL-2,6-Diaminoheptanedioate <-> Meso-2,6-Diaminoheptanedioate  (cytosol)
   Genes: WP_023573654.1

11. Diaminopimelate decarboxylase (DAPDC), EC 4.1.1.20
   Meso-2,6-Diaminoheptanedioate + H+ -> CO2 + L-Lysine  (cytosol)
   Genes: WP_023573937.1

12. Threonine synthase (THRS), EC 4.2.3.1
   H2O + O-Phospho-L-homoserine -> Phosphate + L-Threonine  (cytosol)
   Genes: WP_023574838.1

Genes: WP_023572873.1, WP_023574836.1, WP_035630229.1, WP_023574534.1, WP_023573937.1, WP_023573654.1, WP_023574211.1, WP_023574907.1, WP_023574872.1, WP_035630705.1, WP_023574107.1, WP_035629701.1, WP_023574838.1